L-proline biosynthesis in Rhodinocichla rosea

Class: Amino-acid biosynthesis. Proteins placed by automatic annotation (unreviewed entries).

Sub-pathway: L-glutamate 5-semialdehyde from L-glutamate
Step 2 of 2: glutamate-5-semialdehyde dehydrogenase (EC 1.2.1.41); glutamate 5-kinase (EC 2.7.2.11). Genes: Aldh18a1 (RHOROS_R13351, A0A7K8S754)
  L-glutamate 5-semialdehyde + phosphate + NADP(+) = L-glutamyl 5-phosphate + NADPH + H(+) [RHEA:19541]
  L-glutamate + ATP = L-glutamyl 5-phosphate + ADP [RHEA:14877]

Sub-pathway: L-glutamate 5-semialdehyde from L-ornithine
Step 1 of 1: ornithine aminotransferase (EC 2.6.1.13). Genes: Oat (RHOROS_R02514, A0A7K8RW93)
  a 2-oxocarboxylate + L-ornithine = L-glutamate 5-semialdehyde + an L-alpha-amino acid [RHEA:13877]
  L-ornithine + 2-oxoglutarate = L-glutamate 5-semialdehyde + L-glutamate [RHEA:25160]

Sub-pathway: L-proline from L-glutamate 5-semialdehyde
Step 1 of 1: pyrroline-5-carboxylate reductase (EC 1.5.1.2). Genes: Pycr2 (RHOROS_R00612, A0A7K8S315)
  L-proline + NAD(+) = (S)-1-pyrroline-5-carboxylate + NADH + 2 H(+) [RHEA:14105]
  L-proline + NADP(+) = (S)-1-pyrroline-5-carboxylate + NADPH + 2 H(+) [RHEA:14109]
Step 1 of 1: pyrroline-5-carboxylate reductase (EC 1.5.1.2). Genes: Pycr3 (RHOROS_R12058, A0A7K8RL19)
  L-proline + NADP(+) = (S)-1-pyrroline-5-carboxylate + NADPH + 2 H(+) [RHEA:14109]
  L-proline + NAD(+) = (S)-1-pyrroline-5-carboxylate + NADH + 2 H(+) [RHEA:14105]
